Purine synthesis in Vibrio rotiferianus DAT722
Subsystem of AGORA2 Vibrio rotiferianus DAT722, a genome-scale metabolic model of Vibrio rotiferianus DAT722, version 2.01. It holds 13 reactions and 13 genes.

- N6-(1,2-Dicarboxyethyl)-AMP <=> AMP + Fumarate in the cytosol. adenylsuccinate lyase (EC 4.3.2.2), encoded by Vibrio_rotiferianus_DAT722__.RAST.CDS.2573.
- (S)-2-[5-Amino-1-(5-phospho-D-ribosyl)imidazole-4-carboxamido]succinate <=> 5-Amino-1-(5-Phospho-D-ribosyl)imidazole-4-carboxamide + Fumarate in the cytosol. adenylosuccinate lyase (EC 4.3.2.2), encoded by Vibrio_rotiferianus_DAT722__.RAST.CDS.2573.
- 10-Formyltetrahydrofolate + 5-Amino-1-(5-Phospho-D-ribosyl)imidazole-4-carboxamide <=> 5-Formamido-1-(5-phospho-D-ribosyl)imidazole-4-carboxamide + 5,6,7,8-Tetrahydrofolate in the cytosol. Phosphoribosylaminoimidazolecarboxamide Formyltransferase (EC 2.1.2.3), encoded by Vibrio_rotiferianus_DAT722__.RAST.CDS.4829 and Vibrio_rotiferianus_DAT722__.RAST.CDS.4829.
- H2O + IMP <=> 5-Formamido-1-(5-phospho-D-ribosyl)imidazole-4-carboxamide in the cytosol. IMP Cyclohydrolase (EC 2.1.2.3, 3.5.4.10), encoded by Vibrio_rotiferianus_DAT722__.RAST.CDS.4829 and Vibrio_rotiferianus_DAT722__.RAST.CDS.4829.
- L-glutamine + H2O + 5-Phospho-alpha-D-ribose 1-diphosphate => L-glutamate + Diphosphate + 5-Phospho-beta-D-ribosylamine in the cytosol. Glutamine Phosphoribosyldiphosphate Amidotransferase (EC 2.4.2.14), encoded by Vibrio_rotiferianus_DAT722__.RAST.CDS.2479.
- ATP + Glycine + 5-Phospho-beta-D-ribosylamine => ADP + N1-(5-Phospho-D-ribosyl)glycinamide + H+ + phosphate in the cytosol. phosphoribosylglycinamide synthetase (EC 6.3.4.13), encoded by Vibrio_rotiferianus_DAT722__.RAST.CDS.4805.
- 10-Formyltetrahydrofolate + N1-(5-Phospho-D-ribosyl)glycinamide => N2-Formyl-N1-(5-phospho-D-ribosyl)glycinamide + H+ + 5,6,7,8-Tetrahydrofolate in the cytosol. phosphoribosylglycinamide formyltransferase, irreversible (EC 2.1.2.2), encoded by Vibrio_rotiferianus_DAT722__.RAST.CDS.2308.
- ATP + N2-Formyl-N1-(5-phospho-D-ribosyl)glycinamide + L-glutamine + H2O => ADP + 2-(Formamido)-N1-(5-phospho-D-ribosyl)acetamidine + L-glutamate + H+ + phosphate in the cytosol. Phosphoribosylformylglycinamidine Synthase (EC 6.3.5.3), encoded by Vibrio_rotiferianus_DAT722__.RAST.CDS.4108 and unknown gene and Vibrio_rotiferianus_DAT722__.RAST.CDS.4108.
- ATP + 2-(Formamido)-N1-(5-phospho-D-ribosyl)acetamidine => ADP + 5-amino-1-(5-phospho-D-ribosyl)imidazole + 2 H+ + phosphate in the cytosol. phosphoribosylaminoimidazole synthase (EC 6.3.3.1), encoded by Vibrio_rotiferianus_DAT722__.RAST.CDS.2307.
- 5-amino-1-(5-phospho-D-ribosyl)imidazole + ATP + Bicarbonate => 5-amino-1-(5-phospho-D-ribosyl)imidazole-4-carboxylate + ADP + H+ + phosphate in the cytosol. Phosphoribosylaminoimidazole carboxylase (EC 4.1.1.21), encoded by Vibrio_rotiferianus_DAT722__.RAST.CDS.4631 and Vibrio_rotiferianus_DAT722__.RAST.CDS.4632.
- 5-amino-1-(5-phospho-D-ribosyl)imidazole-4-carboxylate + L-aspartate + ATP => (S)-2-[5-Amino-1-(5-phospho-D-ribosyl)imidazole-4-carboxamido]succinate + ADP + H+ + phosphate in the cytosol. phosphoribosylaminoimidazolesuccinocarboxamide synthase (EC 6.3.2.6), encoded by Vibrio_rotiferianus_DAT722__.RAST.CDS.2733.
- ATP + Formate + N1-(5-Phospho-D-ribosyl)glycinamide => ADP + N2-Formyl-N1-(5-phospho-D-ribosyl)glycinamide + H+ + phosphate in the cytosol. GAR transformylase-T (EC 2.1.2.-), encoded by Vibrio_rotiferianus_DAT722__.RAST.CDS.2769.
- ATP + Inosine => ADP + H+ + IMP in the cytosol. Insosine Kinase (EC 2.7.1.73), encoded by Vibrio_rotiferianus_DAT722__.RAST.CDS.2569 or Vibrio_rotiferianus_DAT722__.RAST.CDS.1099.

Genes: Vibrio_rotiferianus_DAT722__.RAST.CDS.2573, Vibrio_rotiferianus_DAT722__.RAST.CDS.4829, Vibrio_rotiferianus_DAT722__.RAST.CDS.4631, Vibrio_rotiferianus_DAT722__.RAST.CDS.4632, Vibrio_rotiferianus_DAT722__.RAST.CDS.2308, Vibrio_rotiferianus_DAT722__.RAST.CDS.2769, Vibrio_rotiferianus_DAT722__.RAST.CDS.2479, Vibrio_rotiferianus_DAT722__.RAST.CDS.2569, Vibrio_rotiferianus_DAT722__.RAST.CDS.1099, Vibrio_rotiferianus_DAT722__.RAST.CDS.4805, Vibrio_rotiferianus_DAT722__.RAST.CDS.2307, Vibrio_rotiferianus_DAT722__.RAST.CDS.2733, Vibrio_rotiferianus_DAT722__.RAST.CDS.4108